Organism: Lentzea waywayandensis. Proteins placed by automatic annotation (unreviewed entries).

Sub-pathway: protein N(6)-(lipoyl)lysine from octanoyl-[acyl-carrier-protein]
Step 1 of 2: lipoyl(octanoyl) transferase (EC 2.3.1.181). Genes: lipB (SAMN04488564_107239, A0A1I6F1U4)
  octanoyl-[ACP] + L-lysyl-[protein] = N(6)-octanoyl-L-lysyl-[protein] + holo-[ACP] + H(+) [RHEA:17665]
Step 2 of 2: lipoyl synthase (EC 2.8.1.8). Genes: lipA (SAMN04488564_107292, A0A1I6F2B5)
  [[Fe-S] cluster scaffold protein carrying a second [4Fe-4S](2+) cluster] + N(6)-octanoyl-L-lysyl-[protein] + 2 oxidized [2Fe-2S]-[ferredoxin] + 2 S-adenosyl-L-methionine + 4 H(+) = [[Fe-S] cluster scaffold protein] + N(6)-[(R)-dihydrolipoyl]-L-lysyl-[protein] + 4 Fe(3+) + 2 hydrogen sulfide + 2 5'-deoxyadenosine + 2 L-methionine + 2 reduced [2Fe-2S]-[ferredoxin] [RHEA:16585]

Pathway: protein lipoylation via endogenous pathway (protein modification) in Lentzea waywayandensis.
